One subsystem of model_VN_M9_vio-fad (27410/group-assignment-2021-group_1_vibrio_natriegens_2021), a genome-scale metabolic model of Vibrio natriegens NBRC 15636 = ATCC 14048 = DSM 759: 61 reactions and 37 genes.
The model file names no subsystems; reactions are grouped by the subsystem or pathway that their identifiers have in BiGG, VMH, KEGG or MetaCyc, so a group may be only a fragment of its pathway.

1. Acyl-CoA dehydrogenase (butanoyl-CoA), EC 1.3.99.3
   Butanoyl-CoA + FAD <=> Crotonoyl-CoA + FADH2  (cytosol)
   Genes: WP_020333001.1 or WP_020335125.1 or WP_020336012.1

2. 3-hydroxyacyl-CoA dehydratase (3-hydroxybutanoyl-CoA), EC 4.2.1.55
   (S)-3-Hydroxybutanoyl-CoA <=> Crotonoyl-CoA + H2O  (cytosol)
   Genes: WP_014230439.1 or WP_020333788.1 or WP_020334579.1 or WP_020336011.1

3. Acyl-CoA dehydrogenase (hexanoyl-CoA), EC 1.3.99.3
   FAD + Hexanoyl-CoA (n-C6:0CoA) <=> FADH2 + Trans-Hex-2-enoyl-CoA  (cytosol)
   Genes: WP_020333001.1 or WP_020335125.1 or WP_020336012.1

4. 3-hydroxyacyl-CoA dehydratase (3-hydroxyhexanoyl-CoA), EC 4.2.1.74
   (S)-3-Hydroxyhexanoyl-CoA <=> H2O + Trans-Hex-2-enoyl-CoA  (cytosol)
   Genes: WP_014230439.1 or WP_020333788.1 or WP_020334579.1 or WP_020336011.1

5. Acyl-CoA dehydrogenase (octanoyl-CoA), EC 1.3.99.3
   FAD + Octanoyl-CoA (n-C8:0CoA) <=> FADH2 + Trans-Oct-2-enoyl-CoA  (cytosol)
   Genes: WP_020333001.1 or WP_020335125.1 or WP_020336012.1

6. 3-hydroxyacyl-CoA dehydratase (3-hydroxyoctanoyl-CoA), EC 4.2.1.74
   (S)-3-Hydroxyoctanoyl-CoA <=> H2O + Trans-Oct-2-enoyl-CoA  (cytosol)
   Genes: WP_014230439.1 or WP_020333788.1 or WP_020334579.1 or WP_020336011.1

7. Acyl-CoA dehydrogenase (dodecanoyl-CoA), EC 1.3.99.3
   Dodecanoyl-CoA (n-C12:0CoA) + FAD => Trans-Dodec-2-enoyl-CoA + FADH2  (cytosol)
   Genes: WP_020333001.1 or WP_020335125.1 or WP_020336012.1

8. 3-hydroxyacyl-CoA dehydratase (3-hydroxydodecanoyl-CoA), EC 4.2.1.74
   (S)-3-Hydroxydodecanoyl-CoA <=> Trans-Dodec-2-enoyl-CoA + H2O  (cytosol)
   Genes: WP_014230439.1 or WP_020333788.1 or WP_020334579.1 or WP_020336011.1

9. Acyl-CoA dehydrogenase (tetradecanoyl-CoA), EC 1.3.99.3
   FAD + Tetradecanoyl-CoA (n-C14:0CoA) <=> FADH2 + Trans-Tetradec-2-enoyl-CoA  (cytosol)
   Genes: WP_020333001.1 or WP_020335125.1 or WP_020336012.1

10. 3-cis-2-trans-enoyl-CoA isomerase, EC 5.3.3.8
   Tetradecenoyl-CoA (n-C14:1CoA) <=> Trans-Tetradec-2-enoyl-CoA  (cytosol)
   Genes: WP_014230439.1 or WP_014230768.1 or WP_020333788.1 or WP_020336011.1

11. 3-hydroxyacyl-CoA dehydratase (3-hydroxytetradecanoyl-CoA), EC 4.2.1.74
   (S)-3-Hydroxytetradecanoyl-CoA <=> H2O + Trans-Tetradec-2-enoyl-CoA  (cytosol)
   Genes: WP_014230439.1 or WP_020333788.1 or WP_020334579.1 or WP_020336011.1

12. Acyl-CoA dehydrogenase (octadecanoyl-CoA)
   FAD + Stearoyl-CoA (n-C18:0CoA) <=> FADH2 + Trans-Octadec-2-enoyl-CoA  (cytosol)
   Genes: WP_020335125.1 or WP_020336012.1

13. 3-cis-2-trans-enoyl-CoA isomerase, EC 5.3.3.8
   Octadecenoyl-CoA (n-C18:1CoA) <=> Trans-Octadec-2-enoyl-CoA  (cytosol)
   Genes: WP_014230439.1 or WP_014230768.1 or WP_020333788.1 or WP_020336011.1

14. 3-hydroxyacyl-CoA dehydratase (3-hydroxyoctadecanoyl-CoA), EC 4.2.1.134
   (S)-3-Hydroxyoctadecanoyl-CoA <=> H2O + Trans-Octadec-2-enoyl-CoA  (cytosol)
   Genes: WP_014230439.1 or WP_020333788.1 or WP_020334579.1 or WP_020336011.1

15. 3-cis-2-trans-enoyl-CoA isomerase, EC 5.3.3.8
   Hexadecenoyl-CoA (n-C16:1CoA) <=> Trans-Hexadec-2-enoyl-CoA  (cytosol)
   Genes: WP_014230439.1 or WP_014230768.1 or WP_020333788.1 or WP_020336011.1

16. Acyl-CoA dehydrogenase (hexadecanoyl-CoA), EC 1.3.99.3
   FAD + Palmitoyl-CoA (n-C16:0CoA) <=> FADH2 + Trans-Hexadec-2-enoyl-CoA  (cytosol)
   Genes: WP_020333001.1 or WP_020335125.1 or WP_020336012.1

17. 3-hydroxyacyl-CoA dehydratase (3-hydroxyhexadecanoyl-CoA), EC 4.2.1.74
   (S)-3-Hydroxyhexadecanoyl-CoA <=> H2O + Trans-Hexadec-2-enoyl-CoA  (cytosol)
   Genes: WP_014230439.1 or WP_020333788.1 or WP_020334579.1 or WP_020336011.1

18. Acetyl-CoA C-acetyltransferase, EC 2.3.1.9
   2 Acetyl-CoA <=> Acetoacetyl-CoA + CoA  (cytosol)
   Genes: WP_020333587.1 or WP_020334580.1 or WP_031779209.1 or WP_061778630.1

19. 3-hydroxyacyl-CoA dehydrogenase (acetoacetyl-CoA), EC 1.1.1.35
   Acetoacetyl-CoA + H+ + NADH <=> (S)-3-Hydroxybutanoyl-CoA + NAD+  (cytosol)
   Genes: WP_014230439.1 or WP_020334579.1

20. 3-hydroxyacyl-CoA dehydrogenase (acetoacetyl-CoA), EC 1.1.1.35
   (S)-3-Hydroxybutanoyl-CoA + NAD+ => Acetoacetyl-CoA + H+ + NADH  (cytosol)
   Genes: WP_014230439.1 or WP_014230768.1 or WP_020334579.1

21. 3-ketoacyl-CoA thiolase, EC 2.3.1.9
   Acetoacetyl-CoA + CoA => 2 Acetyl-CoA  (cytosol)
   Genes: WP_020333587.1 or WP_020333785.1 or WP_020334580.1

22. Acetyl-CoA C-acyltransferase (butanoyl-CoA) (r), EC 2.3.1.9
   Acetyl-CoA + Butanoyl-CoA <=> 3-Oxohexanoyl-CoA + CoA  (cytosol)
   Genes: WP_020333587.1 or WP_020334580.1 or WP_031779209.1

23. 3-hydroxyacyl-CoA dehydrogenase (3-oxohexanoyl-CoA), EC 1.1.1.35
   3-Oxohexanoyl-CoA + H+ + NADH <=> (S)-3-Hydroxyhexanoyl-CoA + NAD+  (cytosol)
   Genes: WP_014230439.1 or WP_020334579.1

24. 3-hydroxyacyl-CoA dehydrogenase (3-oxohexanoyl-CoA), EC 1.1.1.35
   (S)-3-Hydroxyhexanoyl-CoA + NAD+ => 3-Oxohexanoyl-CoA + H+ + NADH  (cytosol)
   Genes: WP_014230439.1 or WP_014230768.1 or WP_020334579.1

25. Acetyl-CoA C-acyltransferase (hexanoyl-CoA) (r), EC 2.3.1.9
   Acetyl-CoA + Hexanoyl-CoA (n-C6:0CoA) <=> 3-Oxooctanoyl-CoA + CoA  (cytosol)
   Genes: WP_020333587.1 or WP_020334580.1

26. 3-hydroxyacyl-CoA dehydrogenase (3-oxooctanoyl-CoA), EC 1.1.1.35
   3-Oxooctanoyl-CoA + H+ + NADH <=> (S)-3-Hydroxyoctanoyl-CoA + NAD+  (cytosol)
   Genes: WP_014230439.1 or WP_020334579.1

27. 3-hydroxyacyl-CoA dehydrogenase (3-oxooctanoyl-CoA), EC 1.1.1.35
   (S)-3-Hydroxyoctanoyl-CoA + NAD+ => 3-Oxooctanoyl-CoA + H+ + NADH  (cytosol)
   Genes: WP_014230439.1 or WP_014230768.1 or WP_020334579.1

28. Acetyl-CoA C-acyltransferase (octanoyl-CoA) (r), EC 2.3.1.9
   Acetyl-CoA + Octanoyl-CoA (n-C8:0CoA) <=> 3-Oxodecanoyl-CoA + CoA  (cytosol)
   Genes: WP_020333587.1 or WP_020334580.1

29. 3-hydroxyacyl-CoA dehydrogenase (3-oxodecanoyl-CoA), EC 1.1.1.35
   3-Oxodecanoyl-CoA + H+ + NADH <=> (S)-3-Hydroxydecanoyl-CoA + NAD+  (cytosol)
   Genes: WP_014230439.1 or WP_020334579.1

30. 3-hydroxyacyl-CoA dehydratase (3-hydroxydecanoyl-CoA), EC 4.2.1.74
   (S)-3-Hydroxydecanoyl-CoA <=> Trans-Dec-2-enoyl-CoA + H2O  (cytosol)
   Genes: WP_014230439.1 or WP_020333788.1 or WP_020334579.1 or WP_020336011.1

31. Acyl-CoA dehydrogenase (decanoyl-CoA), EC 1.3.99.3
   Decanoyl-CoA (n-C10:0CoA) + FAD <=> Trans-Dec-2-enoyl-CoA + FADH2  (cytosol)
   Genes: WP_020333001.1 or WP_020335125.1 or WP_020336012.1

32. 3-hydroxyacyl-CoA dehydrogenase (3-oxodecanoyl-CoA), EC 1.1.1.35
   (S)-3-Hydroxydecanoyl-CoA + NAD+ => 3-Oxodecanoyl-CoA + H+ + NADH  (cytosol)
   Genes: WP_014230439.1 or WP_014230768.1 or WP_020334579.1

33. Acetyl-CoA C-acyltransferase (dodecanoyl-CoA) (r), EC 2.3.1.9
   Acetyl-CoA + Dodecanoyl-CoA (n-C12:0CoA) <=> 3-Oxotetradecanoyl-CoA + CoA  (cytosol)
   Genes: WP_020333587.1 or WP_020334580.1

34. 3-hydroxyacyl-CoA dehydrogenase (3-oxotetradecanoyl-CoA), EC 1.1.1.35
   3-Oxotetradecanoyl-CoA + H+ + NADH <=> (S)-3-Hydroxytetradecanoyl-CoA + NAD+  (cytosol)
   Genes: WP_014230439.1 or WP_020334579.1

35. 3-hydroxyacyl-CoA dehydrogenase (3-oxotetradecanoyl-CoA), EC 1.1.1.35
   (S)-3-Hydroxytetradecanoyl-CoA + NAD+ => 3-Oxotetradecanoyl-CoA + H+ + NADH  (cytosol)
   Genes: WP_014230439.1 or WP_014230768.1 or WP_020334579.1

36. Acetyl-CoA C-acyltransferase (tetradecanoyl-CoA) (r), EC 2.3.1.9
   Acetyl-CoA + Tetradecanoyl-CoA (n-C14:0CoA) <=> 3-Oxohexadecanoyl-CoA + CoA  (cytosol)
   Genes: WP_020333587.1 or WP_020334580.1

37. 3-hydroxyacyl-CoA dehydrogenase (3-oxohexadecanoyl-CoA), EC 1.1.1.35
   3-Oxohexadecanoyl-CoA + H+ + NADH <=> (S)-3-Hydroxyhexadecanoyl-CoA + NAD+  (cytosol)
   Genes: WP_014230439.1 or WP_020334579.1

38. 3-hydroxyacyl-CoA dehydrogenase (3-oxohexadecanoyl-CoA), EC 1.1.1.35
   (S)-3-Hydroxyhexadecanoyl-CoA + NAD+ => 3-Oxohexadecanoyl-CoA + H+ + NADH  (cytosol)
   Genes: WP_014230439.1 or WP_014230768.1 or WP_020334579.1

39. Acetyl-CoA acyltransferase (hexadecanoyl-CoA), (r)
   3-Oxooctadecanoyl-CoA + CoA <=> Acetyl-CoA + Palmitoyl-CoA (n-C16:0CoA)  (cytosol)
   Genes: WP_020333587.1 or WP_020334580.1

40. Acetyl-CoA carboxylase, EC 6.4.1.2
   Acetyl-CoA + ATP + Bicarbonate => ADP + H+ + Malonyl-CoA + Phosphate  (cytosol)
   Genes: WP_014232608.1 or (WP_014233260.1 and WP_014233261.1 and WP_020335136.1) or (WP_014232608.1 and WP_014233260.1 and WP_014233261.1 and WP_020335136.1)

41. Malonyl-CoA-ACP transacylase, EC 2.3.1.86
   Acyl carrier protein + Malonyl-CoA <=> CoA + Malonyl-[acyl-carrier protein]  (cytosol)
   Genes: WP_020332916.1 or WP_020335642.1 or (WP_004406112.1 and WP_020335642.1)

42. Fatty acid biosynthesis (n-C12:0)
   Acetoacetyl-ACP + 14 H+ + 4 Malonyl-[acyl-carrier protein] + 10 NADPH => 4 Acyl carrier protein + 4 CO2 + Dodecanoyl-ACP (n-C12:0ACP) + 5 H2O + 10 NADP+  (cytosol)
   Genes: (WP_014231880.1 and WP_014232490.1 and WP_024372813.1) or (WP_014231880.1 and WP_014232616.1 and WP_024372813.1) or (WP_014232490.1 and WP_014232754.1 and WP_024372813.1) or (WP_014232616.1 and WP_014232754.1 and WP_024372813.1)

43. Acetyl-CoA ACP transacylase, EC 2.3.1.86
   Acyl carrier protein + Acetyl-CoA <=> Acetyl-ACP + CoA  (cytosol)
   Genes: WP_014232616.1 or WP_020334842.1 or WP_020335643.1 or (WP_004406112.1 and WP_020335643.1)

44. Beta-ketoacyl-ACP synthase, EC 2.3.1.86
   Acetyl-ACP + H+ + Malonyl-[acyl-carrier protein] => Acyl carrier protein + Acetoacetyl-ACP + CO2  (cytosol)
   Genes: WP_014232490.1 or WP_014232616.1 or WP_020334842.1

45. Fatty acid biosynthesis (n-C14:0)
   Acetoacetyl-ACP + 17 H+ + 5 Malonyl-[acyl-carrier protein] + 12 NADPH => 5 Acyl carrier protein + 5 CO2 + 6 H2O + Myristoyl-ACP (n-C14:0ACP) + 12 NADP+  (cytosol)
   Genes: WP_020333736.1 or (WP_014231880.1 and WP_014232490.1 and WP_024372813.1) or (WP_014231880.1 and WP_014232616.1 and WP_024372813.1) or (WP_014232490.1 and WP_014232754.1 and WP_024372813.1) or (WP_014232616.1 and WP_014232754.1 and WP_024372813.1)

46. Phosphatidic acid synthase (Ecoli)
   Glycerol 3-phosphate + 0.14 Cis-hexadec-9-enoyl-[acyl-carrier protein] (n-C16:1) + 0.04 Myristoyl-ACP (n-C14:0ACP) + Cis-octadec-11-enoyl-[acyl-carrier protein] (n-C18:1) + 0.72 Palmitoyl-ACP (n-C16:0ACP) + 0.1 Cis-tetradec-7-enoyl-[acyl-carrier protein] (n-C14:1) => 2 Acyl carrier protein + 0.02 Phosphatidate (E.coli)  (cytosol)
   Genes: WP_014233066.1 and WP_020334036.1

47. CDP-Diacylglycerol synthetase (Ecoli)
   CTP + H+ + 0.02 Phosphatidate (E.coli) <=> Diphosphate + 0.02 CDPdiacylglycerol (E coli)  (cytosol)
   Genes: WP_024373059.1

48. Phosphatidylserine syntase (Ecoli)
   L-Serine + 0.02 CDPdiacylglycerol (E coli) <=> CMP + H+ + 0.02 Phosphatidylserine (Ecoli)  (cytosol)
   Genes: WP_020334021.1

49. Phosphatidylserine decarboxylase (Ecoli), EC 4.1.1.65
   H+ + 0.02 Phosphatidylserine (Ecoli) => CO2 + 0.02 Phosphatidylethanolamine (ecoli)  (cytosol)
   Genes: WP_020336190.1

50. Fatty acid biosynthesis (n-C14:1)
   Acetoacetyl-ACP + 16 H+ + 5 Malonyl-[acyl-carrier protein] + 11 NADPH => 5 Acyl carrier protein + 5 CO2 + 6 H2O + 11 NADP+ + Cis-tetradec-7-enoyl-[acyl-carrier protein] (n-C14:1)  (cytosol)
   Genes: WP_014231880.1 and WP_014232616.1 and WP_014232754.1 and WP_024372813.1

51. Fatty acid biosynthesis (n-C16:0)
   Acetoacetyl-ACP + 20 H+ + 6 Malonyl-[acyl-carrier protein] + 14 NADPH => 6 Acyl carrier protein + 6 CO2 + 7 H2O + 14 NADP+ + Palmitoyl-ACP (n-C16:0ACP)  (cytosol)
   Genes: WP_020333736.1 or (WP_014231880.1 and WP_014232490.1 and WP_024372813.1) or (WP_014231880.1 and WP_014232616.1 and WP_024372813.1) or (WP_014232490.1 and WP_014232754.1 and WP_024372813.1) or (WP_014232616.1 and WP_014232754.1 and WP_024372813.1)

52. Fatty acid biosynthesis (n-C16:1)
   Acetoacetyl-ACP + 19 H+ + 6 Malonyl-[acyl-carrier protein] + 13 NADPH => 6 Acyl carrier protein + 6 CO2 + 7 H2O + Cis-hexadec-9-enoyl-[acyl-carrier protein] (n-C16:1) + 13 NADP+  (cytosol)
   Genes: WP_014231880.1 and WP_014232616.1 and WP_014232754.1 and WP_024372813.1

53. Fatty acid biosynthesis (n-C18:1)
   Acetoacetyl-ACP + 22 H+ + 7 Malonyl-[acyl-carrier protein] + 15 NADPH => 7 Acyl carrier protein + 7 CO2 + 8 H2O + 15 NADP+ + Cis-octadec-11-enoyl-[acyl-carrier protein] (n-C18:1)  (cytosol)
   Genes: WP_020333736.1 or (WP_014231880.1 and WP_014232490.1 and WP_014232616.1 and WP_014232754.1 and WP_024372813.1)

54. 3-hydroxy-myristoyl-ACP synthesis
   Dodecanoyl-ACP (n-C12:0ACP) + 2 H+ + Malonyl-[acyl-carrier protein] + NADPH => (R)-3-Hydroxytetradecanoyl-[acyl-carrier protein] + Acyl carrier protein + CO2 + NADP+  (cytosol)
   Genes: WP_014233785.1 or WP_020334103.1 or (WP_014232490.1 and WP_024372813.1) or (WP_014232616.1 and WP_024372813.1)

55. Beta-ketoacyl-ACP synthase (2), EC 2.3.1.180
   Acetyl-CoA + H+ + Malonyl-[acyl-carrier protein] => Acetoacetyl-ACP + CO2 + CoA  (cytosol)
   Genes: WP_020334842.1 or WP_020335643.1

56. Malonyl-ACP decarboxylase, EC 4.1.1.87
   H+ + Malonyl-[acyl-carrier protein] => Acetyl-ACP + CO2  (cytosol)
   Genes: WP_014232616.1 or WP_020334842.1 or (WP_020332912.1 and WP_020332913.1)

57. Acetyl-CoA C-acyltransferase (decanoyl-CoA) (r), EC 2.3.1.9
   3-Oxododecanoyl-CoA + CoA => Acetyl-CoA + Decanoyl-CoA (n-C10:0CoA)  (cytosol)
   Genes: WP_020333587.1 or WP_020334580.1

58. 3-hydroxyacyl-CoA dehydrogenase (3-oxododecanoyl-CoA), EC 1.1.1.35
   3-Oxododecanoyl-CoA + H+ + NADH <=> (S)-3-Hydroxydodecanoyl-CoA + NAD+  (cytosol)
   Genes: WP_014230439.1 or WP_020334579.1

59. 3-hydroxyacyl-CoA dehydrogenase (3-oxododecanoyl-CoA), EC 1.1.1.35
   (S)-3-Hydroxydodecanoyl-CoA + NAD+ => 3-Oxododecanoyl-CoA + H+ + NADH  (cytosol)
   Genes: WP_014230439.1 or WP_014230768.1 or WP_020334579.1

60. 3-hydroxyacyl-CoA dehydrogenase (3-oxooctadecanoyl-CoA), peroxisomal, EC 1.1.1.35
   3-Oxooctadecanoyl-CoA + H+ + NADH <=> (S)-3-Hydroxyoctadecanoyl-CoA + NAD+  (cytosol)
   Genes: WP_014230439.1 or WP_020334579.1

61. 3-hydroxyacyl-CoA dehydrogenase (3-oxooctadecanoyl-CoA), EC 1.1.1.35
   (S)-3-Hydroxyoctadecanoyl-CoA + NAD+ => 3-Oxooctadecanoyl-CoA + H+ + NADH  (cytosol)
   Genes: WP_014230439.1 or WP_014230768.1 or WP_020334579.1

Subsystem: Membrane Lipid Metabolism